Transport, Inner Membrane in Jejuia pallidilutea JCM 19301
Subsystem of EMBL GEMs Jejuia pallidilutea JCM 19301, a genome-scale metabolic model of Jejuia pallidilutea JCM 19301. It holds 82 reactions and 17 genes.
The model file names no subsystems; reactions are grouped by the subsystem or pathway that their identifiers have in BiGG, VMH, KEGG or MetaCyc, so a group may be only a fragment of its pathway.

1. 1,2 diacylglycerol transport via flipping (periplasm to cytoplasm, n-C16:1) (12DGR161tipp)
   1,2-Diacyl-sn-glycerol (dihexadec-9-enoyl, n-C16:1) [periplasm] => 1,2-Diacyl-sn-glycerol (dihexadec-9-enoyl, n-C16:1) [cytosol]

2. 1,2 diacylglycerol transport via flipping (periplasm to cytoplasm, n-C18:1) (12DGR181tipp)
   1,2-Diacyl-sn-glycerol (dioctadec-11-enoyl, n-C18:1) [periplasm] => 1,2-Diacyl-sn-glycerol (dioctadec-11-enoyl, n-C18:1) [cytosol]

3. 2-Acyl-sn-glycero-3-phosphoethanolamine (n-C12:0) transporter via facilitated diffusion (periplasm) (2AGPE120tipp)
   2-Acyl-sn-glycero-3-phosphoethanolamine (n-C12:0) [periplasm] => 2-Acyl-sn-glycero-3-phosphoethanolamine (n-C12:0) [cytosol]

4. 2-Acyl-sn-glycero-3-phosphoethanolamine (n-C14:0) transporter via facilitated diffusion (periplasm) (2AGPE140tipp)
   2-Acyl-sn-glycero-3-phosphoethanolamine (n-C14:0) [periplasm] => 2-Acyl-sn-glycero-3-phosphoethanolamine (n-C14:0) [cytosol]

5. 2-Acyl-sn-glycero-3-phosphoethanolamine (n-C14:1) transporter via facilitated diffusion (periplasm) (2AGPE141tipp)
   2-Acyl-sn-glycero-3-phosphoethanolamine (n-C14:1) [periplasm] => 2-Acyl-sn-glycero-3-phosphoethanolamine (n-C14:1) [cytosol]

6. 2-Acyl-sn-glycero-3-phosphoethanolamine (n-C16:0) transporter via facilitated diffusion (periplasm) (2AGPE160tipp)
   2-Acyl-sn-glycero-3-phosphoethanolamine (n-C16:0) [periplasm] => 2-Acyl-sn-glycero-3-phosphoethanolamine (n-C16:0) [cytosol]

7. 2-Acyl-sn-glycero-3-phosphoethanolamine (n-C16:1) transporter via facilitated diffusion (periplasm) (2AGPE161tipp)
   2-Acyl-sn-glycero-3-phosphoethanolamine (n-C16:1) [periplasm] => 2-Acyl-sn-glycero-3-phosphoethanolamine (n-C16:1) [cytosol]

8. 2-Acyl-sn-glycero-3-phosphoethanolamine (n-C18:1) transporter via facilitated diffusion (periplasm) (2AGPE181tipp)
   2-Acyl-sn-glycero-3-phosphoethanolamine (n-C18:1) [periplasm] => 2-Acyl-sn-glycero-3-phosphoethanolamine (n-C18:1) [cytosol]

9. 2-Acyl-sn-glycero-3-phosphoglycerol (n-C12:0) transporter via facilitated diffusion (periplasm) (2AGPG120tipp)
   2-Acyl-sn-glycero-3-phosphoglycerol (n-C12:0) [periplasm] => 2-Acyl-sn-glycero-3-phosphoglycerol (n-C12:0) [cytosol]

10. 2-Acyl-sn-glycero-3-phosphoglycerol (n-C14:0) transporter via facilitated diffusion (periplasm) (2AGPG140tipp)
   2-Acyl-sn-glycero-3-phosphoglycerol (n-C14:0) [periplasm] => 2-Acyl-sn-glycero-3-phosphoglycerol (n-C14:0) [cytosol]

11. 2-Acyl-sn-glycero-3-phosphoglycerol (n-C16:0) transporter via facilitated diffusion (periplasm) (2AGPG160tipp)
   2-Acyl-sn-glycero-3-phosphoglycerol (n-C16:0) [periplasm] => 2-Acyl-sn-glycero-3-phosphoglycerol (n-C16:0) [cytosol]

12. 2-Acyl-sn-glycero-3-phosphoglycerol (n-C18:0) transporter via facilitated diffusion (periplasm) (2AGPG180tipp)
   2-Acyl-sn-glycero-3-phosphoglycerol (n-C18:0) [periplasm] => 2-Acyl-sn-glycero-3-phosphoglycerol (n-C18:0) [cytosol]

13. 2-Acyl-sn-glycero-3-phosphoglycerol (n-C18:1) transporter via facilitated diffusion (periplasm) (2AGPG181tipp)
   2-Acyl-sn-glycero-3-phosphoglycerol (n-C18:1) [periplasm] => 2-Acyl-sn-glycero-3-phosphoglycerol (n-C18:1) [cytosol]

14. H+/Isovalerate symport (periplasm) (3MBt2pp)
   H+ [periplasm] + 3-Methylbutanoic acid [periplasm] => H+ [cytosol] + 3-Methylbutanoic acid [cytosol]
   Genes: WP_042241091.1

15. Na+/Isovalerate symport (periplasm) (3MBt4pp)
   Sodium [periplasm] + 3-Methylbutanoic acid [periplasm] => Sodium [cytosol] + 3-Methylbutanoic acid [cytosol]
   Genes: WP_042241091.1

16. 3OXOADPt LPAREN pp RPAREN (3OXOADPt_pp)
   H+ [periplasm] + 3-Oxoadipate [periplasm] <=> H+ [cytosol] + 3-Oxoadipate [cytosol]

17. 4 hydroxyphenylacetate transport in via proton symport periplasm (4HOXPACt2pp)
   H+ [periplasm] + 4-Hydroxyphenylacetate [periplasm] => H+ [cytosol] + 4-Hydroxyphenylacetate [cytosol]

18. Acetate reversible transport via proton symport (periplasm) (ACt2rpp)
   Acetate [periplasm] + H+ [periplasm] <=> Acetate [cytosol] + H+ [cytosol]
   Genes: WP_042241091.1

19. Na+/Acetate symport (periplasm) (ACt4pp)
   Acetate [periplasm] + Sodium [periplasm] <=> Acetate [cytosol] + Sodium [cytosol]
   Genes: WP_042241091.1

20. D-alanyl-D-alanine (DalaDala) transport via ABC system (periplasm) (ALAALAabcpp)
   ATP [cytosol] + H2O [cytosol] + D-Alanyl-D-alanine [periplasm] => ADP [cytosol] + D-Alanyl-D-alanine [cytosol] + H+ [cytosol] + Phosphate [cytosol]

21. Arginine/agmatine antiport (periplasm) (ARGAGMt7pp)
   Agmatine [cytosol] + L-Arginine [periplasm] <=> L-Arginine [cytosol] + Agmatine [periplasm]

22. Arsenite transporter via sodium antiport (periplasm) (ASO3t4pp)
   Arsenite [cytosol] + Sodium [periplasm] => Sodium [cytosol] + Arsenite [periplasm]
   Genes: WP_042246222.1

23. Butyrate transport via proton symport, reversible (periplasm) (BUTt2rpp)
   Butyrate (n-C4:0) [periplasm] + H+ [periplasm] <=> Butyrate (n-C4:0) [cytosol] + H+ [cytosol]
   Genes: WP_042241091.1

24. Butyrate transport via sodium symport (periplasm) (BUTt4pp)
   Butyrate (n-C4:0) [periplasm] + Sodium [periplasm] => Butyrate (n-C4:0) [cytosol] + Sodium [cytosol]
   Genes: WP_042241091.1

25. CO2 transporter via diffusion (periplasm) (CO2tpp)
   CO2 [periplasm] <=> CO2 [cytosol]
   Genes: none (spontaneous)

26. D-alanine transport in via proton symport (periplasm) (DALAt2pp)
   D-Alanine [periplasm] + H+ [periplasm] => D-Alanine [cytosol] + H+ [cytosol]

27. Deoxy D ribose transport via proton symport periplasm (DRIBtpp)
   H+ [periplasm] + Deoxyribose [periplasm] <=> H+ [cytosol] + Deoxyribose [cytosol]
   Genes: WP_042245484.1

28. Ethanol reversible transport via diffusion (periplasm) (ETOHtrpp)
   Ethanol [periplasm] <=> Ethanol [cytosol]
   Genes: none (spontaneous)

29. Fatty-acid--CoA ligase (isobutanoate transport via vectoral Co-A coupling) (FACOAL40It2pp)
   ATP [cytosol] + CoA [cytosol] + H+ [periplasm] + Isobutyrate [periplasm] => AMP [cytosol] + H+ [cytosol] + Diphosphate [cytosol] + Isobutyryl-CoA [cytosol]
   Genes: WP_042246331.1

30. Fatty-acid--CoA ligase (butanoate transport via vectoral Co-A coupling) (FACOAL40t2pp)
   ATP [cytosol] + CoA [cytosol] + Butyrate (n-C4:0) [periplasm] + H+ [periplasm] => AMP [cytosol] + Butanoyl-CoA [cytosol] + H+ [cytosol] + Diphosphate [cytosol]
   Genes: WP_042246331.1

31. Fatty-acid--CoA ligase (isovalerate transport via vectoral Co-A coupling) (FACOAL50It2pp)
   ATP [cytosol] + CoA [cytosol] + H+ [periplasm] + 3-Methylbutanoic acid [periplasm] => AMP [cytosol] + H+ [cytosol] + Diphosphate [cytosol] + Isovaleryl-CoA [cytosol]
   Genes: WP_042246331.1

32. L-fucose transport via proton symport (periplasm) (FUCtpp)
   L-Fucose [periplasm] + H+ [periplasm] <=> L-Fucose [cytosol] + H+ [cytosol]
   Genes: WP_042245484.1

33. Sn-glycerol-3-phosphoethanolamine transport via ABC system (periplasm) (G3PEabcpp)
   ATP [cytosol] + H2O [cytosol] + Sn-Glycero-3-phosphoethanolamine [periplasm] => ADP [cytosol] + Sn-Glycero-3-phosphoethanolamine [cytosol] + H+ [cytosol] + Phosphate [cytosol]

34. Sn-glycerol-3-phosphoglycerol transport via ABC system (periplasm) (G3PGabcpp)
   ATP [cytosol] + H2O [cytosol] + Glycerophosphoglycerol [periplasm] => ADP [cytosol] + Glycerophosphoglycerol [cytosol] + H+ [cytosol] + Phosphate [cytosol]

35. D-galactarte transport via proton symport, reversible (periplasm) (GALCTt2rpp)
   D-Galactarate [periplasm] + H+ [periplasm] <=> D-Galactarate [cytosol] + H+ [cytosol]
   Genes: WP_042242831.1

36. D-glucarate transport via proton symport, reversible (periplasm) (GLCRt2rpp)
   D-Glucarate [periplasm] + H+ [periplasm] <=> D-Glucarate [cytosol] + H+ [cytosol]
   Genes: WP_042242831.1

37. L-glutamate transport via proton symport, reversible (periplasm) (GLUt2rpp)
   L-Glutamate [periplasm] + H+ [periplasm] <=> L-Glutamate [cytosol] + H+ [cytosol]

38. Glycerol-3-phosphate : phosphate antiporter (periplasm) (GLYC3Pt6pp)
   Phosphate [cytosol] + Glycerol 3-phosphate [periplasm] => Glycerol 3-phosphate [cytosol] + Phosphate [periplasm]

39. D-glycerate transport via proton symport, reversible (periplasm) (GLYCAt2rpp)
   (R)-Glycerate [periplasm] + H+ [periplasm] <=> (R)-Glycerate [cytosol] + H+ [cytosol]
   Genes: WP_042242831.1

40. Glycerol transport via channel (periplasm) (GLYCtpp)
   Glycerol [cytosol] <=> Glycerol [periplasm]
   Genes: none (spontaneous)

41. Bicarbonate transport (Na/HCO3 cotransport periplasme) (H2CO3_NAt_syn)
   Sodium [periplasm] + Bicarbonate [periplasm] => Bicarbonate [cytosol] + Sodium [cytosol]
   Genes: WP_042239914.1

42. H2O transport via diffusion (periplasm) (H2Otpp)
   H2O [periplasm] <=> H2O [cytosol]
   Genes: none (spontaneous)

43. Hydrogen transport diffusion (periplasm) (H2tpp)
   H2 [periplasm] <=> H2 [cytosol]
   Genes: none (spontaneous)

44. Hexanoate transport via proton symport, reversible (periplasm) (HEXt2rpp)
   H+ [periplasm] + Hexanoate (n-C6:0) [periplasm] <=> H+ [cytosol] + Hexanoate (n-C6:0) [cytosol]

45. Hypoxanthine transport (periplasm) (HYXNtpp)
   Hypoxanthine [periplasm] <=> Hypoxanthine [cytosol]

46. Indole transport via proton symport, irreversible (periplasm) (INDOLEt2pp)
   H+ [cytosol] + Indole [cytosol] => H+ [periplasm] + Indole [periplasm]
   Genes: WP_042245636.1

47. Na+/myo-inositol symporter (periplasm) (INOSTt4pp)
   Myo-Inositol [periplasm] + Sodium [periplasm] => Myo-Inositol [cytosol] + Sodium [cytosol]
   Genes: WP_042243903.1

48. KDO(2)-lipid IV A transport via ABC system (periplasm) (K2L4Aabcpp)
   ATP [cytosol] + H2O [cytosol] + KDO(2)-lipid IV(A) [cytosol] => ADP [cytosol] + H+ [cytosol] + Phosphate [cytosol] + KDO(2)-lipid IV(A) [periplasm]
   Genes: WP_042244201.1 or WP_042246558.1

49. Methanol reversible transport via diffusion (periplasm) (MEOHtrpp)
   Methanol [periplasm] <=> Methanol [cytosol]
   Genes: none (spontaneous)

50. Oxalate:Formate antiporter (periplasm) (OXFOt4pp)
   Formate [cytosol] + Oxalate [periplasm] <=> Oxalate [cytosol] + Formate [periplasm]
   Genes: WP_042242614.1

51. Phosphatidate transport via ABC system (n-C12:0, periplasm) (PA120abcpp)
   ATP [cytosol] + H2O [cytosol] + 1,2-didodecanoyl-sn-glycerol 3-phosphate [cytosol] => ADP [cytosol] + H+ [cytosol] + Phosphate [cytosol] + 1,2-didodecanoyl-sn-glycerol 3-phosphate [periplasm]
   Genes: WP_042244201.1 or WP_042246558.1

52. Phosphatidate transport via ABC system (n-C14:0, periplasm) (PA140abcpp)
   ATP [cytosol] + H2O [cytosol] + 1,2-ditetradecanoyl-sn-glycerol 3-phosphate [cytosol] => ADP [cytosol] + H+ [cytosol] + Phosphate [cytosol] + 1,2-ditetradecanoyl-sn-glycerol 3-phosphate [periplasm]
   Genes: WP_042244201.1 or WP_042246558.1

53. Phosphatidate transport via ABC system (n-C16:1, periplasm) (PA161abcpp)
   ATP [cytosol] + H2O [cytosol] + 1,2-dihexadec-9-enoyl-sn-glycerol 3-phosphate [cytosol] => ADP [cytosol] + H+ [cytosol] + Phosphate [cytosol] + 1,2-dihexadec-9-enoyl-sn-glycerol 3-phosphate [periplasm]
   Genes: WP_042244201.1 or WP_042246558.1

54. Phosphatidate transport via ABC system (n-C18:0, periplasm) (PA180abcpp)
   ATP [cytosol] + H2O [cytosol] + 1,2-dioctadecanoyl-sn-glycerol 3-phosphate [cytosol] => ADP [cytosol] + H+ [cytosol] + Phosphate [cytosol] + 1,2-dioctadecanoyl-sn-glycerol 3-phosphate [periplasm]
   Genes: WP_042244201.1 or WP_042246558.1

55. Phosphatidate transport via ABC system (n-C18:1, periplasm) (PA181abcpp)
   ATP [cytosol] + H2O [cytosol] + 1,2-dioctadec-11-enoyl-sn-glycerol 3-phosphate [cytosol] => ADP [cytosol] + H+ [cytosol] + Phosphate [cytosol] + 1,2-dioctadec-11-enoyl-sn-glycerol 3-phosphate [periplasm]
   Genes: WP_042244201.1 or WP_042246558.1

56. Phenylacetic acid transport via sodium symport MSF (PACt3)
   Sodium [periplasm] + Phenylacetic acid [periplasm] <=> Sodium [cytosol] + Phenylacetic acid [cytosol]

57. Phosphatidylethanolamine transport via ABC system (n-C12:0, periplasm) (PE120abcpp)
   ATP [cytosol] + H2O [cytosol] + Phosphatidylethanolamine (didodecanoyl, n-C12:0) [cytosol] => ADP [cytosol] + H+ [cytosol] + Phosphate [cytosol] + Phosphatidylethanolamine (didodecanoyl, n-C12:0) [periplasm]
   Genes: WP_042242634.1 or WP_042244201.1 or WP_042246558.1

58. Phosphatidylethanolamine transport via ABC system (n-C14:0, periplasm) (PE140abcpp)
   ATP [cytosol] + H2O [cytosol] + Phosphatidylethanolamine (ditetradecanoyl, n-C14:0) [cytosol] => ADP [cytosol] + H+ [cytosol] + Phosphate [cytosol] + Phosphatidylethanolamine (ditetradecanoyl, n-C14:0) [periplasm]
   Genes: WP_042244201.1 or WP_042246558.1

59. Phosphatidylethanolamine transport via ABC system (n-C14:1, periplasm) (PE141abcpp)
   ATP [cytosol] + H2O [cytosol] + Phosphatidylethanolamine (ditetradec-7-enoyl, n-C14:1) [cytosol] => ADP [cytosol] + H+ [cytosol] + Phosphate [cytosol] + Phosphatidylethanolamine (ditetradec-7-enoyl, n-C14:1) [periplasm]
   Genes: WP_042244201.1 or WP_042246558.1

60. Phosphatidylethanolamine transport via ABC system (n-C16:0, periplasm) (PE160abcpp)
   ATP [cytosol] + H2O [cytosol] + Phosphatidylethanolamine (dihexadecanoyl, n-C16:0) [cytosol] => ADP [cytosol] + H+ [cytosol] + Phosphate [cytosol] + Phosphatidylethanolamine (dihexadecanoyl, n-C16:0) [periplasm]
   Genes: WP_042242634.1 or WP_042244201.1 or WP_042246558.1

61. Phosphatidylethanolamine transport via ABC system (n-C16:1, periplasm) (PE161abcpp)
   ATP [cytosol] + H2O [cytosol] + Phosphatidylethanolamine (dihexadec-9enoyl, n-C16:1) [cytosol] => ADP [cytosol] + H+ [cytosol] + Phosphate [cytosol] + Phosphatidylethanolamine (dihexadec-9enoyl, n-C16:1) [periplasm]
   Genes: WP_042242634.1 or WP_042244201.1 or WP_042246558.1

62. Phosphatidylethanolamine transport via ABC system (n-C18:0, periplasm) (PE180abcpp)
   ATP [cytosol] + H2O [cytosol] + Phosphatidylethanolamine (dioctadecanoyl, n-C18:0) [cytosol] => ADP [cytosol] + H+ [cytosol] + Phosphate [cytosol] + Phosphatidylethanolamine (dioctadecanoyl, n-C18:0) [periplasm]
   Genes: WP_042242634.1 or WP_042244201.1 or WP_042246558.1

63. Phosphatidylethanolamine transport via ABC system (n-C18:1, periplasm) (PE181abcpp)
   ATP [cytosol] + H2O [cytosol] + Phosphatidylethanolamine (dioctadec-11-enoyl, n-C18:1) [cytosol] => ADP [cytosol] + H+ [cytosol] + Phosphate [cytosol] + Phosphatidylethanolamine (dioctadec-11-enoyl, n-C18:1) [periplasm]
   Genes: WP_042242634.1 or WP_042244201.1 or WP_042246558.1

64. Phosphatidylglycerol transport via ABC system (n-C12:0, periplasm) (PG120abcpp)
   ATP [cytosol] + H2O [cytosol] + Phosphatidylglycerol (didodecanoyl, n-C12:0) [cytosol] => ADP [cytosol] + H+ [cytosol] + Phosphate [cytosol] + Phosphatidylglycerol (didodecanoyl, n-C12:0) [periplasm]
   Genes: WP_042244201.1 or WP_042246558.1

65. Phosphatidylglycerol transport via ABC system (n-C14:0, periplasm) (PG140abcpp)
   ATP [cytosol] + H2O [cytosol] + Phosphatidylglycerol (ditetradecanoyl, n-C14:0) [cytosol] => ADP [cytosol] + H+ [cytosol] + Phosphate [cytosol] + Phosphatidylglycerol (ditetradecanoyl, n-C14:0) [periplasm]
   Genes: WP_042244201.1 or WP_042246558.1

66. Phosphatidylglycerol transport via ABC system (n-C14:1, periplasm) (PG141abcpp)
   ATP [cytosol] + H2O [cytosol] + Phosphatidylglycerol (ditetradec-7-enoyl, n-C14:1) [cytosol] => ADP [cytosol] + H+ [cytosol] + Phosphate [cytosol] + Phosphatidylglycerol (ditetradec-7-enoyl, n-C14:1) [periplasm]
   Genes: WP_042244201.1 or WP_042246558.1

67. Phosphatidylglycerol transport via ABC system (n-C16:0, periplasm) (PG160abcpp)
   ATP [cytosol] + H2O [cytosol] + Phosphatidylglycerol (dihexadecanoyl, n-C16:0) [cytosol] => ADP [cytosol] + H+ [cytosol] + Phosphate [cytosol] + Phosphatidylglycerol (dihexadecanoyl, n-C16:0) [periplasm]
   Genes: WP_042244201.1 or WP_042246558.1

68. Phosphatidylglycerol transport via ABC system (n-C16:1, periplasm) (PG161abcpp)
   ATP [cytosol] + H2O [cytosol] + Phosphatidylglycerol (dihexadec-9-enoyl, n-C16:1) [cytosol] => ADP [cytosol] + H+ [cytosol] + Phosphate [cytosol] + Phosphatidylglycerol (dihexadec-9-enoyl, n-C16:1) [periplasm]
   Genes: WP_042244201.1 or WP_042246558.1

69. Phosphatidylglycerol transport via ABC system (n-C18:0, periplasm) (PG180abcpp)
   ATP [cytosol] + H2O [cytosol] + Phosphatidylglycerol (dioctadecanoyl, n-C18:0) [cytosol] => ADP [cytosol] + H+ [cytosol] + Phosphate [cytosol] + Phosphatidylglycerol (dioctadecanoyl, n-C18:0) [periplasm]
   Genes: WP_042244201.1 or WP_042246558.1

70. Phosphatidylglycerol transport via ABC system (n-C18:1, periplasm) (PG181abcpp)
   ATP [cytosol] + H2O [cytosol] + Phosphatidylglycerol (dioctadec-11-enoyl, n-C18:1) [cytosol] => ADP [cytosol] + H+ [cytosol] + Phosphate [cytosol] + Phosphatidylglycerol (dioctadec-11-enoyl, n-C18:1) [periplasm]
   Genes: WP_042244201.1 or WP_042246558.1

71. Phosphatidylglycerophosphate transport via ABC system (n-C18:1, periplasm) (PGP181abcpp)
   ATP [cytosol] + H2O [cytosol] + Phosphatidylglycerophosphate (dioctadec-11-enoyl, n-C18:1) [cytosol] => ADP [cytosol] + H+ [cytosol] + Phosphate [cytosol] + Phosphatidylglycerophosphate (dioctadec-11-enoyl, n-C18:1) [periplasm]
   Genes: WP_042242634.1 or WP_042244201.1 or WP_042246558.1

72. Protoheme transport via ABC system (periplasm) (PHEMEabcpp), EC 3.6.3.41
   ATP [cytosol] + H2O [cytosol] + Protoheme [cytosol] => ADP [cytosol] + H+ [cytosol] + Phosphate [cytosol] + Protoheme [periplasm]
   Genes: WP_042242638.1 and WP_042244038.1 and WP_042246864.1

73. H+/Propionate symporter (periplasm) (PPAt2pp)
   H+ [periplasm] + Propionate (n-C3:0) [periplasm] => H+ [cytosol] + Propionate (n-C3:0) [cytosol]
   Genes: WP_042241091.1

74. Na+/Propionate symporter (periplasm) (PPAt4pp)
   Sodium [periplasm] + Propionate (n-C3:0) [periplasm] => Sodium [cytosol] + Propionate (n-C3:0) [cytosol]
   Genes: WP_042241091.1

75. Pyruvate reversible transport via proton symport (periplasm) (PYRt2rpp)
   H+ [periplasm] + Pyruvate [periplasm] <=> H+ [cytosol] + Pyruvate [cytosol]
   Genes: WP_042241091.1

76. Pyruvate transport via sodium symport (PYRt4pp)
   Sodium [periplasm] + Pyruvate [periplasm] => Sodium [cytosol] + Pyruvate [cytosol]
   Genes: WP_042241091.1

77. L-rhamnose transport via proton symport (periplasm) (RMNtpp)
   H+ [periplasm] + L-Rhamnose [periplasm] => H+ [cytosol] + L-Rhamnose [cytosol]
   Genes: WP_042240806.1

78. L-valine reversible transport via proton symport (periplasm) (VALt2rpp)
   H+ [periplasm] + L-Valine [periplasm] <=> H+ [cytosol] + L-Valine [cytosol]

79. Arsenate reversible transport via symport (periplasm) (ASO4rt2rpp)
   H+ [periplasm] + Arsenate [periplasm] <=> Arsenate [cytosol] + H+ [cytosol]

80. Arsenate transporter via sodium antiport (periplasm) (ASO4t4pp)
   Arsenate [cytosol] + Sodium [periplasm] => Sodium [cytosol] + Arsenate [periplasm]
   Genes: WP_042246222.1

81. D-arabinose transport via proton symport (periplasm) (DARBt2rpp)
   H+ [periplasm] + D Arabinose [periplasm] => H+ [cytosol] + D Arabinose [cytosol]

82. D-arabinose transport via proton antiport (periplasm) (DARBt3ipp)
   H+ [periplasm] + D Arabinose [cytosol] => H+ [cytosol] + D Arabinose [periplasm]
   Genes: WP_042246205.1

Genes: WP_042241091.1, WP_042246222.1, WP_042246205.1, WP_042245484.1, WP_042246331.1, WP_042242831.1, WP_042239914.1, WP_042245636.1, WP_042243903.1, WP_042244201.1, WP_042246558.1, WP_042242614.1, WP_042242634.1, WP_042242638.1, WP_042244038.1, WP_042246864.1, WP_042240806.1